One subsystem of AGORA2 Paeniclostridium sordellii SSCC26591, a genome-scale metabolic model of Paeniclostridium sordellii SSCC26591, version 2.01: 5 reactions and 3 genes.
Reactions are grouped by the subsystem they have in other AGORA2 strains.

1. Erythrose 4-phosphate dehydrogenase, EC 1.2.1.72
   D-Erythrose 4-phosphate + Water + Nicotinamide adenine dinucleotide <-> 4-Phospho-D-erythronate + 2 proton + Nicotinamide adenine dinucleotide - reduced  (cytoplasm)
   Genes: Paeniclostridium_sordellii_SSCC26591__.RAST.CDS.2623 or Paeniclostridium_sordellii_SSCC26591__.RAST.CDS.959
   MetaNetX MNXR1822

2. Pyridoxine biosynthesis glutamine amidotransferase, EC 2.4.2.-
   Glyceraldehyde 3-phosphate + L-glutamine + D-ribulose 5-phosphate(2-) -> L-glutamate + 3 Water + proton + hydrogenphosphate + Pyridoxal 5-phosphate  (cytoplasm)
   MetaNetX MNXR79873

3. Pyridoxamine Kinase, EC 2.7.1.35
   ATP + Pyridoxamine -> ADP + proton + Pyridoxamine 5-phosphate  (cytoplasm)
   Genes: Paeniclostridium_sordellii_SSCC26591__.RAST.CDS.1007
   Rhea 25107; KEGG R02493; MetaNetX MNXR103357

4. Pyridoxal Kinase, EC 2.7.1.35
   ATP + Pyridoxal -> ADP + proton + Pyridoxal 5-phosphate  (cytoplasm)
   Genes: Paeniclostridium_sordellii_SSCC26591__.RAST.CDS.1007
   Rhea 10227; KEGG R00174; MetaNetX MNXR103361

5. Pyridoxine Kinase, EC 2.7.1.35
   ATP + Pyridoxine -> ADP + proton + Pyridoxine 5-phosphate  (cytoplasm)
   Genes: Paeniclostridium_sordellii_SSCC26591__.RAST.CDS.1007
   Rhea 25111; KEGG R01909; MetaNetX MNXR103362

Genes: Paeniclostridium_sordellii_SSCC26591__.RAST.CDS.2623, Paeniclostridium_sordellii_SSCC26591__.RAST.CDS.959, Paeniclostridium_sordellii_SSCC26591__.RAST.CDS.1007

Subsystem: Vitamin B6 metabolism